Organism: Brasilonema sennae CENA114. Proteins placed by automatic annotation (unreviewed entries).

Sub-pathway: D-ribose 5-phosphate from D-ribulose 5-phosphate (non-oxidative stage)
Step 1 of 1: ribose-5-phosphate isomerase (EC 5.3.1.6). Genes: rpiA (DP114_23205, A0A856MIL0)
  aldehydo-D-ribose 5-phosphate = D-ribulose 5-phosphate [RHEA:14657]

Sub-pathway: D-glyceraldehyde 3-phosphate and beta-D-fructose 6-phosphate from D-ribose 5-phosphate and D-xylulose 5-phosphate (non-oxidative stage)
Step 2 of 3: transaldolase (EC 2.2.1.2). Genes: tal (DP114_08600, A0A856M9S2), tal (DP114_13610, A0A856MGI4), tal (DP114_01585, A0A856MKZ4)
  D-sedoheptulose 7-phosphate + D-glyceraldehyde 3-phosphate = D-erythrose 4-phosphate + beta-D-fructose 6-phosphate [RHEA:17053]

Sub-pathway: D-ribulose 5-phosphate from D-glucose 6-phosphate (oxidative stage)
Step 1 of 3: glucose-6-phosphate dehydrogenase (NADP(+)) (EC 1.1.1.49); glucose-6-phosphate dehydrogenase [NAD(P)(+)] (EC 1.1.1.363). Genes: zwf (DP114_01575, A0A856MAK4), zwf (DP114_08595, A0A856MC75)
  D-glucose 6-phosphate + NADP(+) = 6-phospho-D-glucono-1,5-lactone + NADPH + H(+) [RHEA:15841]
Step 2 of 3: 6-phosphogluconolactonase (EC 3.1.1.31). Genes: pgl (DP114_01555, A0A856M7G8), pgl (DP114_29245, A0A856MPH6)
  6-phospho-D-glucono-1,5-lactone + H2O = 6-phospho-D-gluconate + H(+) [RHEA:12556]
Step 3 of 3: phosphogluconate dehydrogenase (NADP(+)-dependent, decarboxylating) (EC 1.1.1.44). Genes: DP114_14230 (A0A856ME11)
  6-phospho-D-gluconate + NADP(+) = D-ribulose 5-phosphate + CO2 + NADPH [RHEA:10116]

Pathway: pentose phosphate pathway (carbohydrate degradation) in Brasilonema sennae CENA114.
